Organism: Salinimonas sediminis. Proteins placed by automatic annotation (unreviewed entries).

Sub-pathway: 7,8-diaminononanoate from 8-amino-7-oxononanoate (SAM route)
Step 1 of 1: adenosylmethionine--8-amino-7-oxononanoate transaminase (EC 2.6.1.62). Genes: bioA (D0Y50_06080, A0A346NKD0)
  (8S)-8-amino-7-oxononanoate + S-adenosyl-L-methionine = S-adenosyl-4-methylsulfanyl-2-oxobutanoate + (7R,8S)-7,8-diammoniononanoate [RHEA:16861]

Sub-pathway: biotin from 7,8-diaminononanoate
Step 1 of 2: dethiobiotin synthase (EC 6.3.3.3). Genes: bioD (D0Y50_06100, A0A346NKD4)
  (7R,8S)-7,8-diammoniononanoate + CO2 + ATP = (4R,5S)-dethiobiotin + ADP + phosphate + 3 H(+) [RHEA:15805]
Step 2 of 2: biotin synthase (EC 2.8.1.6). Genes: bioB (D0Y50_06085, A0A346NKD1)
  (4R,5S)-dethiobiotin + (sulfur carrier)-SH + 2 reduced [2Fe-2S]-[ferredoxin] + 2 S-adenosyl-L-methionine = (sulfur carrier)-H + biotin + 2 5'-deoxyadenosine + 2 L-methionine + 2 oxidized [2Fe-2S]-[ferredoxin] [RHEA:22060]

Not placed at a step:
Member: 8-amino-7-oxononanoate synthase (EC 2.3.1.47). Genes: bioF (D0Y50_06090, A0A346NKD2)
  6-carboxyhexanoyl-[ACP] + L-alanine + H(+) = (8S)-8-amino-7-oxononanoate + holo-[ACP] + CO2 [RHEA:42288]

Pathway: biotin biosynthesis (cofactor biosynthesis) in Salinimonas sediminis.
